Menaquinone biosynthesis in Desulfobaculum xiamenense

Class: Quinol/quinone metabolism. Proteins placed by automatic annotation (unreviewed entries).

Sub-pathway: menaquinol from 1,4-dihydroxy-2-naphthoate
Step 2 of 2: demethylmenaquinone methyltransferase (EC 2.1.1.163). Genes: menG (GGQ74_001892, A0A846QU95)
  a 2-demethylmenaquinol + S-adenosyl-L-methionine = a menaquinol + S-adenosyl-L-homocysteine + H(+) [RHEA:42640]

Not placed at a step:
Member: futalosine hydrolase (EC 3.2.2.26). Genes: mqnB (GGQ74_001888, A0A846QS13)
  futalosine + H2O = dehypoxanthine futalosine + hypoxanthine [RHEA:25904]
Member: aminodeoxyfutalosine synthase (EC 2.5.1.120). Genes: mqnE (GGQ74_001950, A0A846QM67)
  3-[(1-carboxyvinyl)-oxy]benzoate + S-adenosyl-L-methionine + H2O = 6-amino-6-deoxyfutalosine + hydrogencarbonate + L-methionine + H(+) [RHEA:33075]
Member: cyclic dehypoxanthinyl futalosine synthase (EC 1.21.98.1). Genes: mqnC (GGQ74_000979, A0A846QRP6)
  dehypoxanthine futalosine + S-adenosyl-L-methionine = cyclic dehypoxanthinylfutalosinate + 5'-deoxyadenosine + L-methionine + H(+) [RHEA:33083]
Member: 5,8-dihydroxy-2-naphthoate synthase (EC 4.1.99.29). Genes: mqnD (GGQ74_001887, A0A846QSR3)
  cyclic dehypoxanthinylfutalosinate = 1,4-dihydroxy-6-naphthoate + dihydroxyacetone [RHEA:33087]
Member: chorismate dehydratase (EC 4.2.1.151). Genes: mqnA (GGQ74_000413, A0A846QKR1)
  chorismate = 3-[(1-carboxyvinyl)-oxy]benzoate + H2O [RHEA:40051]
